A KEGG organism pathway
Organism: Lactobacillus johnsonii DPC 6026 (Prokaryotes > Bacteria > Bacilli > Lactobacillus)
The steps and any description are KEGG's general ones. This genome's genes are matched to them by orthology.

Reactions:
Riboflavin => FMN. ATP + Riboflavin <=> ADP + FMN (R00549, EC 2.7.1.26). Catalysed by riboflavin kinase / FMN adenylyltransferase: LJP_0745.
FMN => FAD. ATP + FMN <=> Diphosphate + FAD (R00161, EC 2.7.7.2). Catalysed by riboflavin kinase / FMN adenylyltransferase: LJP_0745.
FMN => Reduced FMN. Reduced FMN + NAD+ <=> FMN + NADH + H+ (R05705, EC 1.5.1.36). Catalysed by flavin reductase (NADH) subunit 1: LJP_1660c; flavin reductase (NADH) subunit 2: LJP_1659c.
Riboflavin => Reduced riboflavin. Reduced riboflavin + NAD+ <=> Riboflavin + NADH + H+ (R09750, EC 1.5.1.36). Catalysed by flavin reductase (NADH) subunit 1: LJP_1660c; flavin reductase (NADH) subunit 2: LJP_1659c.
FAD => FADH2. FADH2 + NAD+ <=> FAD + NADH + H+ (R09748, EC 1.5.1.36). Catalysed by flavin reductase (NADH) subunit 1: LJP_1660c; flavin reductase (NADH) subunit 2: LJP_1659c.
Dimethylallyl diphosphate => Dimethylallyl phosphate. Dimethylallyl diphosphate + H2O <=> Dimethylallyl phosphate + Orthophosphate (R12896, EC 3.6.1.-). Catalysed by ADP-ribose diphosphatase: LJP_1173c.

This pathway is Riboflavin metabolism - Lactobacillus johnsonii DPC 6026.
KEGG pathway ljh00740
Class: Metabolism > Metabolism of cofactors and vitamins
